Organism: Coraliomargarita akajimensis DSM 45221. Proteins placed by automatic annotation (unreviewed entries).

Member: lipid IVA 3-deoxy-D-manno-octulosonic acid transferase (EC 2.4.99.12). Genes: Caka_2996 (D5EHW9)
  lipid IVA (E. coli) + CMP-3-deoxy-beta-D-manno-octulosonate = alpha-Kdo-(2->6)-lipid IVA (E. coli) + CMP + H(+) [RHEA:28066]

Pathway: LPS core biosynthesis (bacterial outer membrane biogenesis) in Coraliomargarita akajimensis DSM 45221.
